# Starch and sucrose metabolism - Marinobacterium aestuarii
KEGG pathway mars00500
Organism: Marinobacterium aestuarii (Prokaryotes > Bacteria > other Gammaproteobacteria > Marinobacterium)
Derived from the reference map by orthology, which does not show that the pathway is active here.
Class: Metabolism > Carbohydrate metabolism

Reactions
* D-Glucose 1-phosphate => UDP-glucose. UTP + D-Glucose 1-phosphate <=> Diphosphate + UDP-glucose (R00289, EC 2.7.7.9). Catalysed by UTP--glucose-1-phosphate uridylyltransferase: A8C75_05100.
* D-Glucose => D-Glucose 6-phosphate. ATP + D-Glucose <=> ADP + D-Glucose 6-phosphate (R00299, EC 2.7.1.2). Catalysed by glucokinase: A8C75_11760.
* D-Glucose 6-phosphate <=> D-Fructose 6-phosphate (R00771, EC 5.3.1.9). Catalysed by glucose-6-phosphate isomerase: A8C75_14335, A8C75_15050.
* D-Fructose => D-Fructose 6-phosphate. ATP + D-Fructose <=> ADP + D-Fructose 6-phosphate (R00760, EC 2.7.1.4). Catalysed by fructokinase: A8C75_11075.
* Sucrose <=> D-Fructose + D-Glucose 1-phosphate. Sucrose + Orthophosphate <=> D-Fructose + D-Glucose 1-phosphate (R00803, EC 2.4.1.7). Catalysed by sucrose phosphorylase: A8C75_02190.
